Organism: Arabidopsis thaliana
Source: MapMan bin assignment (MapMan store resource 532)

Genes assigned to this bin (2):
- AT3G58180 (ARM repeat superfamily protein)
- AT3G62530 (ARM repeat superfamily protein)

MapMan bin: Protein biosynthesis > translation elongation > eEF5 poly-P/G elongation factor activity > regulatory eEF5 hypusination > deoxyhypusine hydroxylase
Identifier: 17.4.3.2.2
Parent bin: Protein biosynthesis > translation elongation > eEF5 poly-P/G elongation factor activity > regulatory eEF5 hypusination
